# Sulfur relay system - Metabacillus sediminis
KEGG pathway msee04122
Organism: Metabacillus sediminis (Prokaryotes > Bacteria > Bacilli > Metabacillus)
The steps and any description are KEGG's general ones. This genome's genes are matched to them by orthology.
Only part of this genome's gene assignments is listed here.
Class: Genetic Information Processing > Folding, sorting and degradation

Interactions and regulation (reference wiring, genes placed by orthology):
- Key: -> activation, -| inhibition, => induced expression, =| repressed expression, --- binding, -+- dissociation, ..> indirect effect, -/- lost interaction, ... state change.
- moaD --- WCV65_10910 [moeB]

Genes:
- mnmA (WCV65_14095): tRNA-uridine 2-sulfurtransferase [K00566; EC 2.8.1.13]
- thiI (WCV65_15230): tRNA uracil 4-sulfurtransferase [K03151; EC 2.8.1.4]
- thiS (WCV65_16745): sulfur carrier protein [K03154]
- moaD (WCV65_10890): sulfur-carrier protein [K03636]
- moaC (WCV65_10990): cyclic pyranopterin monophosphate synthase [K03637; EC 4.6.1.17]
- moaA (WCV65_10920): GTP 3',8-cyclase [K03639; EC 4.1.99.22]
- WCV65_10910: MoeB/ThiF family adenylyltransferase [K21029; EC 2.7.7.80]
